A KEGG organism pathway
Organism: Mycolicibacter hiberniae (Prokaryotes > Bacteria > Actinomycetota > Mycolicibacter)
The steps and any description are KEGG's general ones. This genome's genes are matched to them by orthology.

Genes
* MHIB_03680: oxidoreductase [K00076; EC 1.1.1.159]

This pathway is Secondary bile acid biosynthesis - Mycolicibacter hiberniae.
KEGG pathway mhib00121
Class: Metabolism > Lipid metabolism

The secondary bile acids are derived from the primary bile acids by the enzymatic action of intestinal bacteria through the process of deconjugation and dehydroxylation. The secondary bile acids in humans include deoxycholic acid and lithocholic acid, formed from the 7alpha-dehydroxylation of cholic acid and chenodeoxycholic acid, respectively.
